L-arginine degradation via ADI pathway in Mesorhizobium kowhaii

Class: Amino-acid degradation. Proteins placed by automatic annotation (unreviewed entries).

Sub-pathway: carbamoyl phosphate from L-arginine
Step 1 of 2: arginine deiminase (EC 3.5.3.6). Genes: arcA (B5V02_31430, A0A2W7DTM7)
  L-arginine + H2O = L-citrulline + NH4(+) [RHEA:19597]
